Organism: Cytobacillus dafuensis. Proteins placed by automatic annotation (unreviewed entries).

Sub-pathway: L-serine from 3-phospho-D-glycerate
Step 1 of 3: phosphoglycerate dehydrogenase (EC 1.1.1.95); 2-oxoglutarate reductase (EC 1.1.1.399). Genes: FSZ17_22820 (A0A5B8ZA70)
  (2R)-3-phosphoglycerate + NAD(+) = 3-phosphooxypyruvate + NADH + H(+) [RHEA:12641]
  (R)-2-hydroxyglutarate + NAD(+) = 2-oxoglutarate + NADH + H(+) [RHEA:49612]
Step 2 of 3: phosphoserine transaminase (EC 2.6.1.52). Genes: serC (FSZ17_07685, A0A5B8ZEV7)
  O-phospho-L-serine + 2-oxoglutarate = 3-phosphooxypyruvate + L-glutamate [RHEA:14329]
  4-(phosphooxy)-L-threonine + 2-oxoglutarate = (R)-3-hydroxy-2-oxo-4-phosphooxybutanoate + L-glutamate [RHEA:16573]

Pathway: L-serine biosynthesis (amino-acid biosynthesis) in Cytobacillus dafuensis.
